One subsystem of EMBL GEMs Kriegella aquimaris DSM 19886, a genome-scale metabolic model of Kriegella aquimaris DSM 19886: 4 reactions.
The model file names no subsystems; reactions are grouped by the subsystem or pathway that their identifiers have in BiGG, VMH, KEGG or MetaCyc, so a group may be only a fragment of its pathway.

- Dodecanoate (n-C12:0) + 3 H+ + Malonyl-CoA + 2 NADPH => CO2 + CoA + H2O + 2 NADP+ + Tetradecanoate (n-C14:0) in the cytosol. Fatty acid synthase  n C140 (EC 2.3.1.85), no gene assigned.
- H2O + Phosphatidylethanolamine (dihexadecanoyl, n-C16:0) => 2-Acyl-sn-glycero-3-phosphoethanolamine (n-C16:0) + H+ + Hexadecanoate (n-C16:0) in the cytosol. PLIPA1E160 (EC 3.1.1.32), no gene assigned.
- H2O + Phosphatidylethanolamine (dioctadecanoyl, n-C18:0) => 2-Acyl-sn-glycero-3-phosphoethanolamine (n-C18:0) + H+ + Octadecanoate (n-C18:0) in the cytosol. PLIPA1E180 (EC 3.1.1.32), no gene assigned.
- 3 H+ + Malonyl-CoA + 2 NADPH + Octadecanoate (n-C18:0) => CO2 + CoA + H2O + 2 NADP+ + Arachidic acid in the cytosol. FAS200, no gene assigned.

Subsystem: Fatty Acid Metabolism